A KEGG organism pathway
Organism: Pseudomonas alvandae SWRI17 (Prokaryotes > Bacteria > other Gammaproteobacteria > Pseudomonas)
Derived from the reference map by orthology, which does not show that the pathway is active here.

Reactions:
- Hydrogen selenide => Selenophosphoric acid. ATP + Hydrogen selenide + H2O <=> AMP + Selenophosphoric acid + Orthophosphate (R03595, EC 2.7.9.3). Catalysed by selenide, water dikinase: selD (KSS97_10800).
- Selenate => Adenylyl selenate. ATP + Selenate <=> Diphosphate + Adenylyl selenate (R04929, EC 2.7.7.4). Catalysed by bifunctional enzyme CysN/CysC: cysN (KSS97_05580); sulfate adenylyltransferase subunit 2: cysD (KSS97_05570).
- L-Selenocysteine => L-Selenocystathionine. O-Phosphorylhomoserine + L-Selenocysteine <=> L-Selenocystathionine + Orthophosphate (R04944, EC 2.5.1.48). Catalysed by cystathionine gamma-synthase: KSS97_25600.
- L-Selenocystathionine => Selenohomocysteine. L-Selenocystathionine + H2O <=> Selenohomocysteine + Ammonia + Pyruvate (R04941, EC 4.4.1.13). Catalysed by cysteine-S-conjugate beta-lyase: KSS97_15970.
- Selenohomocysteine => L-Selenomethionine. Selenohomocysteine + 5-Methyltetrahydropteroyltri-L-glutamate <=> L-Selenomethionine + Tetrahydropteroyltri-L-glutamate (R09365, EC 2.1.1.13, 2.1.1.14). Catalysed by 5-methyltetrahydrofolate--homocysteine methyltransferase: metH (KSS97_11255); 5-methyltetrahydropteroyltriglutamate--homocysteine methyltransferase: metE (KSS97_06730).
- L-Selenomethionine => Selenomethionyl-tRNA(Met). ATP + L-Selenomethionine + tRNA(Met) <=> AMP + Diphosphate + Selenomethionyl-tRNA(Met) (R04773, EC 6.1.1.10). Catalysed by methionyl-tRNA synthetase: metG (KSS97_07365).
- L-Selenocysteine => L-Selenocystathionine. O-Succinyl-L-homoserine + L-Selenocysteine <=> L-Selenocystathionine + Succinate (R04946, EC 2.5.1.48). Catalysed by cystathionine gamma-synthase: KSS97_25600.
- Selenite => Hydrogen selenide. Hydrogen selenide + 3 NADP+ + 3 H2O <=> Selenite + 3 NADPH + 5 H+ (R03596, EC 1.8.1.9). Catalysed by thioredoxin reductase (NADPH): trxB (KSS97_18835).
- Methylselenic acid => Methaneselenol. 2 NADPH + 2 H+ + Methylselenic acid <=> 2 NADP+ + 2 H2O + Methaneselenol (R09372, EC 1.8.1.9). Catalysed by thioredoxin reductase (NADPH): trxB.

This pathway is Selenocompound metabolism - Pseudomonas alvandae SWRI17.
KEGG pathway palv00450
Class: Metabolism > Metabolism of other amino acids
